Organism: Hyphomicrobium nitrativorans NL23. Proteins placed by automatic annotation (unreviewed entries).

Sub-pathway: GMP from XMP (L-Gln route)
Step 1 of 1: GMP synthase (glutamine-hydrolyzing) (EC 6.3.5.2). Genes: guaA (W911_05125, V5SD72)
  XMP + L-glutamine + ATP + H2O = GMP + L-glutamate + AMP + diphosphate + 2 H(+) [RHEA:11680]

Pathway: GMP biosynthesis (purine metabolism) in Hyphomicrobium nitrativorans NL23.
